Gut microbiome atlas model msp_0834: Inositol phosphate metabolism
Organism: unclassified Dialister (metagenomic species pangenome msp_0834)
3 reactions.
The model file names no subsystems; reactions are grouped by the subsystem or pathway that their identifiers have in BiGG, VMH, KEGG or MetaCyc, so a group may be only a fragment of its pathway.

1. myo-Inositol 4-phosphate phosphahydrolase, EC 3.1.3.25
   H2O + Inositol 4-phosphate => Phosphate + H+ + L-Inositol  (cytosol)

2. 1-Phosphatidyl-D-myo-inositol inositolphosphohydrolase, EC 3.1.4.3, 4.6.1.13
   H2O + 1-Phosphatidyl-myo-inositol => Inositol 1-phosphate + 1,2-Diacyl-sn-glycerol  (cytosol)

3. myo-Inositol 1-phosphate phosphahydrolase, EC 3.1.3.25
   H2O + Inositol 1-phosphate => Phosphate + H+ + L-Inositol  (cytosol)